glycerophosphodiester degradation

Organism: Panicum virgatum
Source: SwitchgrassCyc enzyme list, placed on PMN pathways by enzyme name (computationally predicted pathway/genome database)

Identifier: PWY-6952
Pathway class: Glycerol Degradation
Linked pathways: glycerone phosphate -> glycolysis I (from glucose 6-phosphate)
Evidence in the reference record: experimental

Summary (from the reference record of this pathway):
Escherichia coli K12 possesses two systems the salvage of glycerophosphoryl diesters, the Glp system and the Ugp system.

In the Glp system, the glpQ gene encodes a periplasmic glycerophosphoryl diester phosphodiesterase (periplasmic GDP) which hydrolyzes deacylated phospholipids to an alcohol and sn-glycerol 3-phosphate. The latter is then transported into the cell by the GlpT transporter. Periplasmic GDP is specific for the glycerophospho- moiety of the substrate, while the alcohol can be any one of several alcohols. This provides the cell with the capability of channeling a wide variety of glycerophosphodiesters into the glpQT-encoded dissimilatory system.

In the Ugp system the diesters are hydrolyzed during transport at the cytoplasmic side of the inner membrane to sn-glycerol 3-phosphate and an alcohol by a cytoplasmic GDP, an enzyme encoded by the ugpQ gene. The Ugp system is induced when the cells are starved for inorganic phospate, which is generates phosphate by the system [PMID 1851953].

In Escherichia coli sn-glycerol 3-phosphate can be further metabolized to glycerone phosphate by either of two membrane-bound enzymes, depending on the growth conditions. The presumed role of this process is the salvage of glycerol and glycerol phosphates generated by the breakdown of phospholipids and triacylglycerol. Under aerobic conditions, a homodimeric aerobic glycerol-3-P dehydrogenase (encoded by the glpD gene) is produced, which can accept either oxygen or nitrate as the electron acceptor [PMID 340460]. Under anaerobic conditions, a different glycerol-3-P dehydrogenase is preferentially expressed. This tri-heteromeric protein complex, which is encoded by the glpACB operon, channels the electrons from sn-glycerol 3-phosphate to either fumarate or nitrate [PMID 3286606].

Reaction steps:
1. an sn-glycerol 3-phosphate + H2O => an alcohol + sn-glycerol 3-phosphate + H+ (EC 3.1.4.46; GLYCPDIESTER-RXN)
   enzyme: glycerophosphoryl diester phosphodiesterase, encoded by Pavir.8KG147800, Pavir.7KG202095, Pavir.7KG118700, Pavir.7KG201985, Pavir.4KG334188, Pavir.4KG334276, Pavir.2KG016764, Pavir.6NG348900, Pavir.6NG331750, Pavir.2KG212682, Pavir.2KG228700, Pavir.6NG331700, Pavir.1NG323100, Pavir.1NG251300, Pavir.1NG083300, Pavir.5NG104581, Pavir.5NG103700, Pavir.5NG509700, Pavir.5NG105681, Pavir.5NG189681, Pavir.9KG108500, Pavir.6KG342800, Pavir.6KG351900, Pavir.6KG238518, Pavir.6KG383018, Pavir.1KG093100, Pavir.1KG355700, Pavir.1KG296000, Pavir.7NG144117, Pavir.5KG484900, Pavir.7NG238200, Pavir.7NG025219, Pavir.5KG486700, Pavir.9NG213100, Pavir.8NG190800, Pavir.9NG216000, Pavir.5KG556900, Pavir.8NG152500, Pavir.4NG246200
2. an electron-transfer quinone + sn-glycerol 3-phosphate [in] => an electron-transfer quinol + glycerone phosphate [in] (EC 1.1.5.3; RXN-15745; location: inner membrane (sensu Gram-negative Bacteria))
   no enzyme is linked to this step in the database

Genes (39): Pavir.8KG147800, Pavir.7KG202095, Pavir.7KG118700, Pavir.7KG201985, Pavir.4KG334188, Pavir.4KG334276, Pavir.2KG016764, Pavir.6NG348900, Pavir.6NG331750, Pavir.2KG212682, Pavir.2KG228700, Pavir.6NG331700, Pavir.1NG323100, Pavir.1NG251300, Pavir.1NG083300, Pavir.5NG104581, Pavir.5NG103700, Pavir.5NG509700, Pavir.5NG105681, Pavir.5NG189681, Pavir.9KG108500, Pavir.6KG342800, Pavir.6KG351900, Pavir.6KG238518, Pavir.6KG383018, Pavir.1KG093100, Pavir.1KG355700, Pavir.1KG296000, Pavir.7NG144117, Pavir.5KG484900, Pavir.7NG238200, Pavir.7NG025219, Pavir.5KG486700, Pavir.9NG213100, Pavir.8NG190800, Pavir.9NG216000, Pavir.5KG556900, Pavir.8NG152500, Pavir.4NG246200
